Target: CCNB1IP1
Organism: Homo sapiens
Evidence: text mining, prediction, high-throughput screens or automatic expansion of pathway diagrams; not curated as such by hand
Identifier: Q9NPC3
Protein name: E3 ubiquitin-protein ligase CCNB1IP1

Text-mined or predicted regulation:
- Transcription factors without a cited paper, each regulates transcription of CCNB1IP1: CEBPA, CTCF, E2F1, ETS1, FOS, GATA3, MITF, STAT1 [PAZAR, DoRothEA confidence D]; CEBPB, EP300, MAFK, TBP [ENCODE-distal]; JUN, JUND, MEF2A, SRF [ENCODE-proximal]; TGIF2 [ReMap, DoRothEA confidence D]